# Citrate cycle (TCA cycle) - Streptomyces nigra
KEGG pathway snz00020
Organism: Streptomyces nigra (Prokaryotes > Bacteria > Actinomycetota > Streptomyces)
Projected from a reference pathway through KEGG orthologs, so not all of it need apply to this organism.
Only part of this genome's gene assignments is listed here.
Class: Metabolism > Carbohydrate metabolism

[Citrate cycle (TCA cycle, Krebs cycle) (module M00009, complete in this genome)]
(1) Acetyl-CoA + Oxaloacetate <=> Citrate. Citrate + CoA <=> Acetyl-CoA + H2O + Oxaloacetate (R00351, EC 2.3.3.1). Catalysed by citrate synthase: DC008_12070, DC008_15125, DC008_26320, DC008_26325.
(2) Citrate <=> Isocitrate. Citrate <=> cis-Aconitate + H2O (R01325, EC 4.2.1.3). Catalysed by aconitate hydratase: acnA (DC008_26905). Then: Isocitrate <=> cis-Aconitate + H2O (R01900, EC 4.2.1.3). Catalysed by aconitate hydratase: acnA. Alternatively: Citrate <=> Isocitrate (R01324, EC 4.2.1.3). Catalysed by aconitate hydratase: acnA.
(3) Isocitrate => 2-Oxoglutarate. Isocitrate + NADP+ <=> Oxalosuccinate + NADPH + H+ (R01899, EC 1.1.1.42). Catalysed by isocitrate dehydrogenase: DC008_30295. Then: Oxalosuccinate <=> 2-Oxoglutarate + CO2 (R00268, EC 1.1.1.42). Catalysed by isocitrate dehydrogenase: DC008_30295. Alternatively: Isocitrate + NADP+ <=> 2-Oxoglutarate + CO2 + NADPH + H+ (R00267, EC 1.1.1.42). Catalysed by isocitrate dehydrogenase: DC008_30295.
(4) 2-Oxoglutarate + Enzyme N6-(lipoyl)lysine => [Dihydrolipoyllysine-residue succinyltransferase] S-succinyldihydrolipoyllysine. 2-Oxoglutarate + Thiamin diphosphate <=> 3-Carboxy-1-hydroxypropyl-ThPP + CO2 (R00621, EC 1.2.4.2). Catalysed by multifunctional 2-oxoglutarate metabolism enzyme: kgd (DC008_23470). Then: 3-Carboxy-1-hydroxypropyl-ThPP + Enzyme N6-(lipoyl)lysine <=> [Dihydrolipoyllysine-residue succinyltransferase] S-succinyldihydrolipoyllysine + Thiamin diphosphate (R03316, EC 1.2.4.2). Catalysed by multifunctional 2-oxoglutarate metabolism enzyme: kgd. Alternatively: 2-Oxoglutarate + Enzyme N6-(lipoyl)lysine <=> [Dihydrolipoyllysine-residue succinyltransferase] S-succinyldihydrolipoyllysine + CO2 (R01700, EC 1.2.4.2). Catalysed by multifunctional 2-oxoglutarate metabolism enzyme: kgd.
(5) [Dihydrolipoyllysine-residue succinyltransferase] S-succinyldihydrolipoyllysine <=> Succinyl-CoA + Enzyme N6-(dihydrolipoyl)lysine. Succinyl-CoA + Enzyme N6-(dihydrolipoyl)lysine <=> CoA + [Dihydrolipoyllysine-residue succinyltransferase] S-succinyldihydrolipoyllysine (R02570, EC 2.3.1.61). Catalysed by multifunctional 2-oxoglutarate metabolism enzyme: kgd.
(6) Enzyme N6-(dihydrolipoyl)lysine <=> Enzyme N6-(lipoyl)lysine. Enzyme N6-(dihydrolipoyl)lysine + NAD+ <=> Enzyme N6-(lipoyl)lysine + NADH + H+ (R07618, EC 1.8.1.4). Catalysed by dihydrolipoyl dehydrogenase: lpdA (DC008_03425), lpdA (DC008_09290).
  Alternative to steps 4-5: 2-Oxoglutarate <=> Succinyl-CoA. 2 Reduced ferredoxin + Succinyl-CoA + CO2 + 2 H+ <=> 2 Oxidized ferredoxin + 2-Oxoglutarate + CoA (R01197, EC 1.2.7.11, 1.2.7.3). Catalysed by 2-oxoglutarate/2-oxoacid ferredoxin oxidoreductase subunit alpha: DC008_20365; 2-oxoglutarate/2-oxoacid ferredoxin oxidoreductase subunit beta: DC008_20360.
(7) Succinyl-CoA <=> Succinate. ATP + Succinate + CoA <=> ADP + Orthophosphate + Succinyl-CoA (R00405, EC 6.2.1.5). Catalysed by succinyl-CoA synthetase alpha subunit: DC008_21375, DC008_28890; succinyl-CoA synthetase beta subunit: DC008_21370, DC008_28885.
(8) Succinate <=> Fumarate. Quinone + Succinate <=> Hydroquinone + Fumarate (R02164, EC 1.3.5.1). Catalysed by succinate dehydrogenase flavoprotein subunit: DC008_21660, DC008_22575, DC008_30735; succinate dehydrogenase iron-sulfur subunit: DC008_21655, DC008_22570, DC008_30740; succinate dehydrogenase cytochrome b subunit: sdhC (DC008_21670), DC008_30730; succinate dehydrogenase membrane anchor subunit: DC008_21665.
(9) Fumarate <=> (S)-Malate. (S)-Malate <=> Fumarate + H2O (R01082, EC 4.2.1.2). Catalysed by fumarate hydratase, class I: DC008_22440; fumarate hydratase, class II: aspA (DC008_22435).
(10) (S)-Malate <=> Oxaloacetate. (S)-Malate + NAD+ <=> Oxaloacetate + NADH + H+ (R00342, EC 1.1.1.37). Catalysed by malate dehydrogenase: DC008_21435.

[Pyruvate oxidation, pyruvate => acetyl-CoA (module M00307, complete in this genome)]
(1) Pyruvate + Thiamin diphosphate => 2-(alpha-Hydroxyethyl)thiamine diphosphate. Pyruvate + Thiamin diphosphate <=> 2-(alpha-Hydroxyethyl)thiamine diphosphate + CO2 (R00014, EC 1.2.4.1). Catalysed by pyruvate dehydrogenase E1 component: aceE (DC008_09305), aceE (DC008_10130).
(2) 2-(alpha-Hydroxyethyl)thiamine diphosphate + Enzyme N6-(lipoyl)lysine <=> [Dihydrolipoyllysine-residue acetyltransferase] S-acetyldihydrolipoyllysine + Thiamin diphosphate (R03270, EC 1.2.4.1). Catalysed by pyruvate dehydrogenase E1 component: aceE.
(3) [Dihydrolipoyllysine-residue acetyltransferase] S-acetyldihydrolipoyllysine <=> Acetyl-CoA + Enzyme N6-(dihydrolipoyl)lysine. Acetyl-CoA + Enzyme N6-(dihydrolipoyl)lysine <=> CoA + [Dihydrolipoyllysine-residue acetyltransferase] S-acetyldihydrolipoyllysine (R02569, EC 2.3.1.12). Catalysed by pyruvate dehydrogenase E2 component (dihydrolipoyllysine-residue acetyltransferase): sucB (DC008_09295).
  Alternative to steps 1-3: Pyruvate => Acetyl-CoA. Pyruvate + CoA + NAD+ <=> Acetyl-CoA + CO2 + NADH + H+ (R00209, EC 1.2.1.104). Catalysed by pyruvate dehydrogenase E1 component: aceE; dihydrolipoyl dehydrogenase: lpdA; pyruvate dehydrogenase E2 component (dihydrolipoyllysine-residue acetyltransferase): sucB. Alternatively: 2 Reduced ferredoxin + Acetyl-CoA + CO2 + 2 H+ <=> 2 Oxidized ferredoxin + Pyruvate + CoA (R01196, EC 1.2.7.11). Catalysed by 2-oxoglutarate/2-oxoacid ferredoxin oxidoreductase subunit alpha: DC008_20365; 2-oxoglutarate/2-oxoacid ferredoxin oxidoreductase subunit beta: DC008_20360.
(4) Enzyme N6-(dihydrolipoyl)lysine <=> Enzyme N6-(lipoyl)lysine. Reaction R07618 (lpdA), as in step 6 of module M00009.

[Further reactions]
  Oxaloacetate => Phosphoenolpyruvate. GTP + Oxaloacetate <=> GDP + Phosphoenolpyruvate + CO2 (R00431, EC 4.1.1.32). Catalysed by phosphoenolpyruvate carboxykinase (GTP): DC008_22190.
  Oxaloacetate => Phosphoenolpyruvate. ITP + Oxaloacetate <=> IDP + Phosphoenolpyruvate + CO2 (R00726, EC 4.1.1.32). Catalysed by phosphoenolpyruvate carboxykinase (GTP): DC008_22190.
  Pyruvate => Oxaloacetate. ATP + Pyruvate + HCO3- <=> ADP + Orthophosphate + Oxaloacetate (R00344, EC 6.4.1.1). Catalysed by pyruvate carboxylase: DC008_03170.

[Modules complete in this genome]
  Citrate cycle, first carbon oxidation, oxaloacetate => 2-oxoglutarate (M00010)
  Citrate cycle, second carbon oxidation, 2-oxoglutarate => oxaloacetate (M00011)
  Gluconeogenesis, oxaloacetate => fructose-6P (M00003)
  Citrate cycle (TCA cycle, Krebs cycle) (M00009)
  Pyruvate oxidation, pyruvate => acetyl-CoA (M00307)
